One subsystem of Nostoc_muscorum_FACHB-395_SEED_model (elenagasl/regolith-fertilization-models), a genome-scale metabolic model of Desmonostoc muscorum: 11 reactions and 7 genes.
The model file names no subsystems; reactions are grouped by the subsystem or pathway that their identifiers have in BiGG, VMH, KEGG or MetaCyc, so a group may be only a fragment of its pathway.

reaction | equation | compartment | EC | gene rule | PMID
D-erythrose 4-phosphate:NAD+ oxidoreductase | H2O + NAD + D-Erythrose4-phosphate → NADH + 2 H+ + 4-Phosphoerythronate | cytosol_0 | 1.2.1.72 | fig|2692907.3.peg.4654 | -
NAD-dependent threonine 4-phosphate dehydrogenase | NAD + 4-(Phosphonooxy)-threonine ⇌ NADH + H+ + 2-Amino-3-oxo-4-phosphonooxybutyrate | cytosol_0 | 1.1.1.262 | fig|2692907.3.peg.5046 or fig|2692907.3.peg.5046 | -
rxn05116 | H+ + 2-Amino-3-oxo-4-phosphonooxybutyrate → CO2 + 3-Amino-2-oxopropyl phosphate | cytosol_0 | - | fig|2692907.3.peg.5046 | -
pyridoxine 5'-phosphate synthase | 1-deoxy-D-xylulose5-phosphate + 3-Amino-2-oxopropyl phosphate → 2 H2O + Phosphate + H+ + Pyridoxine phosphate | cytosol_0 | 2.6.99.2 | fig|2692907.3.peg.6680 | -
ATP pyridoxine 5 phosphotransferase | ATP + Pyridoxol ⇌ ADP + H+ + Pyridoxine phosphate | cytosol_0 | 2.7.1.-, 2.7.1.35 | fig|2692907.3.peg.1292 | -
Pyridoxine 5-phosphate:oxygen oxidoreductase (deaminating) | O2 + Pyridoxine phosphate → Pyridoxal phosphate + H2O2 | cytosol_0 | 1.4.3.5 | fig|2692907.3.peg.8918 or fig|2692907.3.peg.2916 | -
ATP:pyridoxal 5'-phosphotransferase | ATP + Pyridoxal ⇌ ADP + Pyridoxal phosphate + H+ | cytosol_0 | 2.7.1.35 | fig|2692907.3.peg.1292 | -
O-Phospho-4-hydroxy-L-threonine phospho-lyase (adding water) | H2O + 4-(Phosphonooxy)-threonine → Phosphate + 4-Hydroxy-L-threonine | cytosol_0 | 4.2.3.1 | fig|2692907.3.peg.8485 | -
ATP:pyridoxal 5'-phosphotransferase | ATP + PM ⇌ ADP + H+ + Pyridoxamine phosphate | cytosol_0 | 2.7.1.35 | fig|2692907.3.peg.1292 | -
Pyridoxamine-5'-phosphate:oxygen oxidoreductase (deaminating) | H2O + O2 + Pyridoxamine phosphate → NH3 + Pyridoxal phosphate + H2O2 | cytosol_0 | 1.4.3.5 | fig|2692907.3.peg.2916 or fig|2692907.3.peg.8918 | -
Pyridoxal 5 phosphate synthase | D-Ribulose5-phosphate + Glyceraldehyde3-phosphate + L-Glutamine → Phosphate + Pyridoxal phosphate + 3 H2O + H+ + L-Glutamate | cytosol_0 | - | unknown gene | -

Genes: fig|2692907.3.peg.6680, fig|2692907.3.peg.4654, fig|2692907.3.peg.2916, fig|2692907.3.peg.8918, fig|2692907.3.peg.5046, fig|2692907.3.peg.1292, fig|2692907.3.peg.8485

Subsystem: Vitamin B6 metabolism